Phosphatidylethanolamine biosynthesis in Terribacillus aidingensis

Class: Phospholipid metabolism. Proteins placed by automatic annotation (unreviewed entries).

Other members. Genes: SAMN05421503_2725 (A0A285P759)
